Organism: Ruegeria denitrificans. Proteins placed by automatic annotation (unreviewed entries).

Member: D-alanine--D-alanine ligase (EC 6.3.2.4). Genes: ddlB (RUE5091_00473, A0A0P1IMK9)
  2 D-alanine + ATP = D-alanyl-D-alanine + ADP + phosphate + H(+) [RHEA:11224]
Member: UDP-N-acetylmuramate dehydrogenase (EC 1.3.1.98). Genes: murB (RUE5091_00472, A0A0P1IBG0)
  UDP-N-acetyl-alpha-D-muramate + NADP(+) = UDP-N-acetyl-3-O-(1-carboxyvinyl)-alpha-D-glucosamine + NADPH + H(+) [RHEA:12248]
Member: glutamate racemase (EC 5.1.1.3). Genes: murI (RUE5091_01661, A0A0P1I828)
  L-glutamate = D-glutamate [RHEA:12813]
Member: UDP-N-acetylmuramoyl-L-alanine--D-glutamate ligase (EC 6.3.2.9). Genes: murD (RUE5091_00463, A0A0N7M8D3)
  UDP-N-acetyl-alpha-D-muramoyl-L-alanine + D-glutamate + ATP = UDP-N-acetyl-alpha-D-muramoyl-L-alanyl-D-glutamate + ADP + phosphate + H(+) [RHEA:16429]
Member: UDP-N-acetylglucosamine 1-carboxyvinyltransferase (EC 2.5.1.7). Genes: murA (RUE5091_04071, A0A0P1IJK9)
  phosphoenolpyruvate + UDP-N-acetyl-alpha-D-glucosamine = UDP-N-acetyl-3-O-(1-carboxyvinyl)-alpha-D-glucosamine + phosphate [RHEA:18681]
Member: UDP-N-acetylmuramate--L-alanine ligase (EC 6.3.2.8). Genes: murC (RUE5091_00469, A0A0P1IE18)
  UDP-N-acetyl-alpha-D-muramate + L-alanine + ATP = UDP-N-acetyl-alpha-D-muramoyl-L-alanine + ADP + phosphate + H(+) [RHEA:23372]
Member: UDP-N-acetylmuramoyl-L-alanyl-D-glutamate--2,6-diaminopimelate ligase (EC 6.3.2.13). Genes: murE (RUE5091_00460, A0A0P1I2E0)
  UDP-N-acetyl-alpha-D-muramoyl-L-alanyl-D-glutamate + meso-2,6-diaminopimelate + ATP = UDP-N-acetyl-alpha-D-muramoyl-L-alanyl-gamma-D-glutamyl-meso-2,6-diaminopimelate + ADP + phosphate + H(+) [RHEA:23676]
Member: peptidoglycan glycosyltransferase (EC 2.4.99.28). Genes: mrcA (RUE5091_00784, A0A0P1I438), pbpG_1 (RUE5091_02394, A0A0P1IB03), mrdB (RUE5091_02241, A0A0P1IHI1), pbpG_2 (RUE5091_03739, A0A0P1IHZ5)
  [GlcNAc-(1->4)-Mur2Ac(oyl-L-Ala-gamma-D-Glu-L-Lys-D-Ala-D-Ala)](n)-di-trans,octa-cis-undecaprenyl diphosphate + beta-D-GlcNAc-(1->4)-Mur2Ac(oyl-L-Ala-gamma-D-Glu-L-Lys-D-Ala-D-Ala)-di-trans,octa-cis-undecaprenyl diphosphate = [GlcNAc-(1->4)-Mur2Ac(oyl-L-Ala-gamma-D-Glu-L-Lys-D-Ala-D-Ala)](n+1)-di-trans,octa-cis-undecaprenyl diphosphate + di-trans,octa-cis-undecaprenyl diphosphate + H(+) [RHEA:23708]
Member: UDP-N-acetylmuramoyl-tripeptide--D-alanyl-D-alanine ligase (EC 6.3.2.10). Genes: murF (RUE5091_00461, A0A0P1IBE5)
  D-alanyl-D-alanine + UDP-N-acetyl-alpha-D-muramoyl-L-alanyl-gamma-D-glutamyl-meso-2,6-diaminopimelate + ATP = UDP-N-acetyl-alpha-D-muramoyl-L-alanyl-gamma-D-glutamyl-meso-2,6-diaminopimeloyl-D-alanyl-D-alanine + ADP + phosphate + H(+) [RHEA:28374]
Member: phospho-N-acetylmuramoyl-pentapeptide-transferase (EC 2.7.8.13). Genes: mraY (RUE5091_00462, A0A0P1IMK0)
  UDP-N-acetyl-alpha-D-muramoyl-L-alanyl-gamma-D-glutamyl-meso-2,6-diaminopimeloyl-D-alanyl-D-alanine + di-trans,octa-cis-undecaprenyl phosphate = di-trans,octa-cis-undecaprenyl diphospho-N-acetyl-alpha-D-muramoyl-L-alanyl-D-glutamyl-meso-2,6-diaminopimeloyl-D-alanyl-D-alanine + UMP [RHEA:28386]
Member: undecaprenyldiphospho-muramoylpentapeptide beta-N-acetylglucosaminyltransferase (EC 2.4.1.227). Genes: murG (RUE5091_00468, A0A0P1I2R8)
  di-trans,octa-cis-undecaprenyl diphospho-N-acetyl-alpha-D-muramoyl-L-alanyl-D-glutamyl-meso-2,6-diaminopimeloyl-D-alanyl-D-alanine + UDP-N-acetyl-alpha-D-glucosamine = di-trans,octa-cis-undecaprenyl diphospho-[N-acetyl-alpha-D-glucosaminyl-(1->4)]-N-acetyl-alpha-D-muramoyl-L-alanyl-D-glutamyl-meso-2,6-diaminopimeloyl-D-alanyl-D-alanine + UDP + H(+) [RHEA:31227]
Other members. Genes: dacC (RUE5091_00574, A0A0P1I301), murJ (RUE5091_02223, A0A0P1IA90), ybiS (RUE5091_02261, A0A0P1IAI6), RUE5091_03654 (A0A0P1IHL7), erfK_1 (RUE5091_01681, A0A0P1IHT1), erfK_2 (RUE5091_02454, A0A0P1IID6), ynhG (RUE5091_04210, A0A0P1IK08), RUE5091_03454 (A0A0P1IMA8), RUE5091_01501 (A0A0P1IQN7)

Pathway: peptidoglycan biosynthesis (cell wall biogenesis) in Ruegeria denitrificans.
